Galactose metabolism in Fervidobacterium nodosum Rt17-B1

Class: Carbohydrate metabolism. Proteins placed by automatic annotation (unreviewed entries).

Member: UDP-glucose--hexose-1-phosphate uridylyltransferase (EC 2.7.7.12). Genes: Fnod_0416 (A7HK48)
  alpha-D-galactose 1-phosphate + UDP-alpha-D-glucose = alpha-D-glucose 1-phosphate + UDP-alpha-D-galactose [RHEA:13989]
Other members. Genes: Fnod_0305 (A7HJT7)
